Multi-process regulation > circadian clock system > evening element regulation > Evening Complex (EC)
Olea europaea, MapMan bin assignment (PLAZA 5.0)

Identifier: 27.1.6.3
Parent bin: Multi-process regulation > circadian clock system > evening element regulation
Child terms with annotated genes: Multi-process regulation > circadian clock system > evening element regulation > Evening Complex (EC) > component LUX (2); Multi-process regulation > circadian clock system > evening element regulation > Evening Complex (EC) > component ELF3 (5); Multi-process regulation > circadian clock system > evening element regulation > Evening Complex (EC) > component ELF4 (11)

Multi-process regulation > circadian clock system > evening element regulation > Evening Complex (EC) > component LUX (2):
- Oeu004174.1
- Oeu007655.1

Multi-process regulation > circadian clock system > evening element regulation > Evening Complex (EC) > component ELF3 (5):
Oeu052824.2, Oeu011788.1, Oeu052823.2, Oeu057702.1, Oeu029400.1

Multi-process regulation > circadian clock system > evening element regulation > Evening Complex (EC) > component ELF4 (11):
- Oeu000299.1
- Oeu000420.1
- Oeu007564.1
- Oeu010815.1
- Oeu019860.1
- Oeu025166.1
- Oeu029473.1
- Oeu029474.1
- Oeu045535.2
- Oeu049528.1
- Oeu058724.1
